Phosphatidylinositol phosphate biosynthesis in Corynebacterium occultum

Class: Phospholipid metabolism. Proteins placed by automatic annotation (unreviewed entries).

Member. Genes: pgsA1 (COCCU_08135, A0A6B8WC11)
  a CDP-1,2-diacyl-sn-glycerol + 1D-myo-inositol 3-phosphate = a 1,2-diacyl-sn-glycero-3-phospho-(1D-myo-inositol-3-phosphate) + CMP + H(+) [RHEA:60504]
  1,2-di-(9Z-octadecenoyl)-sn-glycero-3-cytidine-5'-diphosphate + 1D-myo-inositol 3-phosphate = 1,2-di-(9Z-octadecenoyl)-sn-glycero-3-phospho-(1D-myo-inositol-3-phosphate) + CMP + H(+) [RHEA:61216]
